Pentose phosphate pathway in Sinorhizobium saheli

Class: Carbohydrate degradation. Proteins placed by automatic annotation (unreviewed entries).

Sub-pathway: D-ribose 5-phosphate from D-ribulose 5-phosphate (non-oxidative stage)
Step 1 of 1: ribose-5-phosphate isomerase (EC 5.3.1.6). Genes: rpiA (ATB98_21640, A0A178YQ14)
  aldehydo-D-ribose 5-phosphate = D-ribulose 5-phosphate [RHEA:14657]

Sub-pathway: D-glyceraldehyde 3-phosphate and beta-D-fructose 6-phosphate from D-ribose 5-phosphate and D-xylulose 5-phosphate (non-oxidative stage)
Step 2 of 3: transaldolase (EC 2.2.1.2). Genes: tal (ATB98_11430, A0A178YFP1)
  D-sedoheptulose 7-phosphate + D-glyceraldehyde 3-phosphate = D-erythrose 4-phosphate + beta-D-fructose 6-phosphate [RHEA:17053]

Sub-pathway: D-ribulose 5-phosphate from D-glucose 6-phosphate (oxidative stage)
Step 1 of 3: glucose-6-phosphate dehydrogenase (NADP(+)) (EC 1.1.1.49); glucose-6-phosphate dehydrogenase [NAD(P)(+)] (EC 1.1.1.363). Genes: zwf (ATB98_19245, A0A178YDQ3)
  D-glucose 6-phosphate + NADP(+) = 6-phospho-D-glucono-1,5-lactone + NADPH + H(+) [RHEA:15841]
Step 2 of 3: 6-phosphogluconolactonase (EC 3.1.1.31). Genes: pgl (ATB98_19250, A0A178YC61)
  6-phospho-D-glucono-1,5-lactone + H2O = 6-phospho-D-gluconate + H(+) [RHEA:12556]
Step 3 of 3: phosphogluconate dehydrogenase (NADP(+)-dependent, decarboxylating) (EC 1.1.1.44). Genes: ATB98_04170 (A0A178YG92)
  6-phospho-D-gluconate + NADP(+) = D-ribulose 5-phosphate + CO2 + NADPH [RHEA:10116]
